Organism: Nitrobacter vulgaris. Proteins placed by automatic annotation (unreviewed entries).

Sub-pathway: L-seryl-tRNA(Sec) from L-serine and tRNA(Sec)
Step 1 of 1: serine--tRNA ligase (EC 6.1.1.11). Genes: serS (B2M20_10100, A0A1V4HZ72)
  tRNA(Ser) + L-serine + ATP = L-seryl-tRNA(Ser) + AMP + diphosphate + H(+) [RHEA:12292]
  tRNA(Sec) + L-serine + ATP = L-seryl-tRNA(Sec) + AMP + diphosphate + H(+) [RHEA:42580]

Pathway: selenocysteinyl-tRNA(Sec) biosynthesis (aminoacyl-trna biosynthesis) in Nitrobacter vulgaris.
